Pyrimidine salvage in Devosia A16

Genome GCF_001402915.1 (Alphaproteobacteria); 9 of 11 orthologous groups present.

- Cdd, Cytidine deaminase (COG0295; EC 3.5.4.5): APS40_RS12165 (WP_156342920.1, 318 aa), APS40_RS14565 (WP_055047742.1, 135 aa)
- SsnA, Cytosine deaminase (COG0402; EC 3.5.4.1): APS40_RS01865 (WP_055045438.1, 435 aa), APS40_RS03085 (WP_055045663.1, 487 aa), APS40_RS03090 (WP_055045664.1, 491 aa), APS40_RS11055 (WP_156342910.1, 450 aa), APS40_RS12170 (WP_197279488.1, 441 aa), APS40_RS17550 (WP_055048285.1, 438 aa)
- Upp, Uracil phosphoribosyltransferase (COG0035; EC 2.4.2.9): APS40_RS14615 (WP_055047749.1, 209 aa)
- DeoA, Thymidine phosphorylase (COG0213; EC 2.4.2.4): APS40_RS14605 (WP_055049678.1, 437 aa)
- NrdB, Ribonucleotide reductase beta subunit (COG0208; EC 1.17.4.1): APS40_RS05685 (WP_082434211.1, 362 aa)
- NrdA, Ribonucleotide reductase alpha subunit (COG0209; EC 1.17.4.1): APS40_RS05690 (WP_055046134.1, 957 aa), APS40_RS21675 (WP_055049020.1, 1231 aa)
- Tdk, Thymidine kinase (COG1435; EC 2.7.1.21): APS40_RS01295 (WP_055045340.1, 199 aa)
- Udp, Uridine phosphorylase (COG2820; EC 2.4.2.3): APS40_RS11750 (WP_055047231.1, 305 aa)
- URH1, Pyrimidine-specific ribonucleoside hydrolase (COG1957; EC 3.2.2.8): APS40_RS00780 (WP_055045248.1, 313 aa), APS40_RS08710 (WP_055046672.1, 355 aa), APS40_RS11740 (WP_055047229.1, 315 aa), APS40_RS12175 (WP_156342921.1, 317 aa), APS40_RS13920 (WP_055047625.1, 327 aa), APS40_RS17445 (WP_055048264.1, 306 aa), APS40_RS19900 (WP_055049749.1, 319 aa)
Not found in this genome: PyrR (COG2065), Udk (COG0572)
